beta-Alanine metabolism - Choristoneura fumiferana (eastern spruce budworm)
KEGG pathway cfum00410
Organism: Choristoneura fumiferana (eastern spruce budworm) (Eukaryotes > Animals > Insects > Lepidoptera)
Derived from the reference map by orthology, which does not show that the pathway is active here.
Only part of this genome's gene assignments is listed here.
Class: Metabolism > Metabolism of other amino acids

Malonate semialdehyde pathway, propanoyl-CoA => acetyl-CoA (module M00013, complete in this genome):
Step 1: Propanoyl-CoA <=> Propenoyl-CoA. Electron-transferring flavoprotein + Propanoyl-CoA <=> Reduced electron-transferring flavoprotein + Propenoyl-CoA (R04432, EC 1.3.8.1). Catalysed by butyryl-CoA dehydrogenase: Arc42 (141431267).
Step 2: Propenoyl-CoA <=> 3-Hydroxypropionyl-CoA. 3-Hydroxypropionyl-CoA <=> Propenoyl-CoA + H2O (R03045, EC 4.2.1.17). Catalysed by enoyl-CoA hydratase: 141428873; enoyl-CoA hydratase / long-chain 3-hydroxyacyl-CoA dehydrogenase: Mtpalpha (141426678).
Step 3: 3-Hydroxypropionyl-CoA <=> 3-Hydroxypropanoate. 3-Hydroxypropanoate + CoA <=> 3-Hydroxypropionyl-CoA + H2O (R03158, EC 3.1.2.4). Catalysed by 3-hydroxyisobutyryl-CoA hydrolase: Hibch (141427238), 141427260.
Step 4: 3-Hydroxypropanoate <=> 3-Oxopropanoate. 3-Hydroxypropanoate + NAD+ <=> 3-Oxopropanoate + NADH + H+ (R01608, EC 1.1.1.59). Catalysed by 3-hydroxyisobutyrate/3-hydroxypropionate dehydrogenase: hibadh (141428723).
Step 5: 3-Oxopropanoate => Acetyl-CoA. Reaction R00705 or R00706.

Further reactions:
- beta-Alanine <=> 3-Oxopropanoate. beta-Alanine + 2-Oxoglutarate <=> 3-Oxopropanoate + L-Glutamate (R00908, EC 2.6.1.19). Catalysed by 4-aminobutyrate aminotransferase / (S)-3-amino-2-methylpropionate transaminase: Gabat (141428137).
- Carnosine => beta-Alanine + L-Histidine. Carnosine + H2O <=> beta-Alanine + L-Histidine (R01166, EC 3.4.13.18). Catalysed by cytosolic nonspecific dipeptidase: Cndp2 (141427894).
- L-Aspartate => beta-Alanine. L-Aspartate <=> beta-Alanine + CO2 (R00489, EC 4.1.1.15). Catalysed by glutamate decarboxylase: 141443222, Gad1 (141443341).
- 5,6-Dihydrouracil <=> Uracil. 5,6-Dihydrouracil + NADP+ <=> Uracil + NADPH + H+ (R00978, EC 1.3.1.2). Catalysed by dihydropyrimidine dehydrogenase (NADP+): su(r) (141429202).
- 5,6-Dihydrouracil <=> 3-Ureidopropionate. 5,6-Dihydrouracil + H2O <=> 3-Ureidopropionate (R02269, EC 3.5.2.2). Catalysed by dihydropyrimidinase: CRMP (141438645).
- Spermine => Spermidine + 3-Aminopropanal. Spermine + Oxygen + H2O <=> Spermidine + 3-Aminopropanal + Hydrogen peroxide (R09076, EC 1.5.3.16). Catalysed by spermine oxidase: 141444786.
- 3-Aminopropanal => beta-Alanine. 3-Aminopropanal + NAD+ + H2O <=> beta-Alanine + NADH + H+ (R00904, EC 1.2.1.3). Catalysed by aldehyde dehydrogenase (NAD+): 141427390, Aldh (141440052); aldehyde dehydrogenase family 7 member A1: Aldh7A1 (141427978).
- 4-Aminobutyraldehyde => 4-Aminobutanoate. 4-Aminobutyraldehyde + NAD+ + H2O <=> 4-Aminobutanoate + NADH + H+ (R02549, EC 1.2.1.3). Catalysed by aldehyde dehydrogenase (NAD+): 141427390, Aldh; aldehyde dehydrogenase family 7 member A1: Aldh7A1.

Modules complete in this genome:
- Pyrimidine degradation, uracil => beta-alanine, thymine => 3-aminoisobutanoate (M00046)
- Malonate semialdehyde pathway, propanoyl-CoA => acetyl-CoA (M00013)
